A KEGG organism pathway
Organism: Papio anubis (olive baboon) (Eukaryotes > Animals > Mammals > Primates)
The steps and any description are KEGG's general ones. This genome's genes are matched to them by orthology.

Interactions and regulation (reference wiring, genes placed by orthology):
- Key: -> activation, -| inhibition, => induced expression, =| repressed expression, --- binding, -+- dissociation, ..> indirect effect, -/- lost interaction, ... state change.
- AMP -> PRKAA2/PRKAA1
- PRKAA2/PRKAA1 -> the complex of TSC2 + TSC1
- the complex of TSC2 + TSC1 -| RHEB
- RHEB -> the complex of RPTOR + MTOR + MLST8
- the complex of RPTOR + MTOR + MLST8 -| EIF4EBP1 (phosphorylation)
- EIF4EBP1 -| EIF4E2/EIF4E1B/EIF4E
- DDIT4 -> the complex of TSC2 + TSC1 (indirect effect)
- MTOR -> RPS6KB2/RPS6KB1 (phosphorylation)
- RPS6KB2/RPS6KB1 -> EIF4B/101020904 [EIF4B]; 101000688 [RP-S6e]/116272877 [RP-S6e] (phosphorylation)
- EGF group (EGF, TGFA, EREG, AREG, FGF1, FGF2, FGF20, FGF6, FGF10, FGF9, FGF16, FGF3, FGF4, FGF17, FGF18, FGF5, FGF8, FGF19, FGF23, NGF, BDNF, NTF3, INS, IGF1, IGF2, PDGFA, PDGFB, PDGFD, PDGFC, CSF1, KITLG, FLT3LG, VEGFA, VEGFB, PGF, VEGFD, VEGFC, HGF, ANGPT1, ANGPT2, ANGPT4, EFNA5, EFNA3, EFNA4, EFNA1, GDNF, NRTN, ARTN, PSPN, 101019167 [FGF], 116275849 [FGF], 101025146 [NTF4]) -> EGFR group (EGFR, ERBB2, ERBB3, ERBB4, FGFR1, FGFR2, FGFR3, FGFR4, NGFR, NTRK1, NTRK2, INSR, IGF1R, PDGFRA, PDGFRB, CSF1R, KIT, FLT3, FLT1, FLT4, KDR, MET, TEK, EPHA2, RET)
- EGFR group -> GRB2; IRS1
- GRB2 -> SOS2/SOS1
- SOS2/SOS1 -> HRAS/KRAS/NRAS
- HRAS/KRAS/NRAS -> RAF1; PIK3CD group (PIK3CD, PIK3CA, PIK3CB, PIK3R1, PIK3R3, PIK3R2)
- RAF1 -> MAP2K1/MAP2K2 (phosphorylation)
- MAP2K1/MAP2K2 -> MAPK3/MAPK1 (phosphorylation)
- PIK3CD group -> Phosphatidylinositol-3,4,5-trisphosphate
- Phosphatidylinositol-3,4,5-trisphosphate -> PDPK1; AKT2/AKT3/AKT1
- PDPK1 -> RPS6KB2/RPS6KB1; PRKCA; PKN1/PKN2/PKN3; SGK1/SGK2/101000053 [SGK3]; AKT2/AKT3/AKT1 (phosphorylation)
- AKT2/AKT3/AKT1 -> NOS3; ATF2 group (ATF2, ATF4, CREB3L2, CREB3L3, CREB3L1, CREB3L4, CREB3, CREB5); CHUK/IKBKB; MDM2 (phosphorylation)
- AKT2/AKT3/AKT1 -| RAF1; GSK3B; CDKN1A; CDKN1B; FOXO3; BAD; CASP9; the complex of TSC2 + TSC1; NR4A1 (phosphorylation)
- AKT2/AKT3/AKT1 is linked to BRCA1 (relation type not given)
- GSK3B -| GYS2; MYC; CCND1 (phosphorylation)
- CDKN1B -| the complex of CDK2/CDK4/CDK6 + CCND1 group (CCND1, CCND2, CCND3, CCNE1, CCNE2)
- CDKN1A -| the complex of CDK2/CDK4/CDK6 + CCND1 group
- BAD -| BCL2L1; BCL2
- FOXO3 => CDKN1B; RBL2; PCK2/PCK1; G6PC3/G6PC2/G6PC1; FASLG; BCL2L11
- NR4A1 -| RXRA; BCL2
- CHUK/IKBKB -> NFKB1/RELA (indirect effect)
- NFKB1/RELA => BCL2L1; MYB
- ATF2 group => BCL2; MCL1
- MDM2 -| TP53
- IRS1 -> PIK3CD group
- TLR2/TLR4 -> RAC1
- RAC1 -> PIK3CD group
- PPP2CB group (PPP2CB, PPP2CA, PPP2R1A, PPP2R1B, PPP2R2D, PPP2R2C, PPP2R2B, PPP2R3C, PPP2R3A, PPP2R5B, PPP2R5E, PPP2R5A, PPP2R5C, PPP2R5D, 101017040 [PPP2R2], 116272968 [PPP2R2], 100997528 [PPP2R5]) -| AKT2/AKT3/AKT1 (dephosphorylation)
- GH1 group (GH1, GHV, CSH1, PRL, OSM, IL2, IL3, IL6, IL4, IL7, IFNB1, EPO, CSF3, 100999056 [GH], 110741552 [GH], 101016516 [IFNA], 101017918 [IFNA], 101018287 [IFNA], 101018652 [IFNA], 101019008 [IFNA], 101019380 [IFNA], 101021706 [IFNA], 101023118 [IFNA], 101023828 [IFNA], 116270026 [IFNA]) -> the complex of GHR group (GHR, OSMR, IL2RA, IL2RB, IL2RG, IL6R, IL4R, IL7R, IFNAR1, IFNAR2, EPOR, CSF3R, 101000289 [IL3RA]) + JAK1/JAK2/JAK3
- 101004461 [IGH] --- SYK
- SYK -> CD19 (phosphorylation)
- the complex of CD19 + PIK3AP1 -> PIK3CD group
- JAK1/JAK2/JAK3 -> PIK3CD group
- THEM4 -| AKT2/AKT3/AKT1
- VWF group (VWF, THBS1, THBS4, THBS2, THBS3, COMP, LAMC1, LAMB1, LAMA1, LAMA2, FN1, COL1A1, COL1A2, COL2A1, COL4A4, COL4A3, COL4A1, COL4A2, COL4A6, COL4A5, COL6A2, COL6A1, COL6A6, COL6A5, COL9A1, COL9A2, COL9A3, LAMA3, LAMA5, LAMA4, LAMB2, LAMB3, LAMB4, LAMC2, LAMC3, CHAD, RELN, SPP1, VTN, TNN, TNC, TNR, IBSP, 116269767 [THBS2S], 116272742 [LAMA1_2], 101014591 [COL6A]) -> the complex of ITGA2B group (ITGA2B, ITGA1, ITGA2, ITGA4, ITGA5, ITGA6, ITGAV, ITGA7, ITGA8, ITGA9, ITGA11, 101003243 [ITGA3], 116271056 [ITGA3], 116271057 [ITGA3]) + ITGB1 group (ITGB1, ITGB3, ITGB4, ITGB5, ITGB6, ITGB7, ITGB8) + PTK2
- PTK2 -> PIK3CD group
- MAGI1/101024293 [AIP1] -> PTEN
- PTEN -| Phosphatidylinositol-3,4,5-trisphosphate (dephosphorylation)
- the complex of HSP90AB1/HSP90AA1/HSP90B1 + CDC37 -> AKT2/AKT3/AKT1
- CRTC2 -> AKT2/AKT3/AKT1 (phosphorylation)
- PHLPP2/PHLPP1 -| AKT2/AKT3/AKT1 (dephosphorylation)
- TCL1A/TCL1B/MTCP1 -> AKT2/AKT3/AKT1
- YWHAZ group (YWHAZ, YWHAQ, YWHAB, YWHAE, YWHAH, YWHAG, 101012101 [YWHAB_Q_Z]) -| FOXO3; BAD
- the complex of GNB1 group (GNB1, GNB2, GNB3, GNB4, GNB5, GNG2, GNG3, GNG4, GNG5, GNG7, GNG8, GNG10, GNG11, GNG12, GNGT1, GNGT2, 116275838 [GNB5], 101000991 [GNG5]) + F2R group (F2R, CHRM1, CHRM2, LPAR1, LPAR2, LPAR3, LPAR4, LPAR5, LPAR6) -> PIK3CG/PIK3R6/PIK3R5
- PIK3CG/PIK3R6/PIK3R5 -> Phosphatidylinositol-3,4,5-trisphosphate

Genes:
- MET (100126669): hepatocyte growth factor receptor precursor [K05099; EC 2.7.10.1]
- GHR (100126695): growth hormone receptor precursor [K05080]
- IGF1R (100126735): insulin-like growth factor 1 receptor isoform X1 [K05087; EC 2.7.10.1]
- PRL (100126745): prolactin isoform X2 [K05439]
- IL4 (100126747): interleukin-4 precursor [K05430]
- IL2 (100126754): interleukin-2 precursor [K05429]
- GH1 (100126758): somatotropin precursor [K05438]
- YWHAH (100126764): 14-3-3 protein eta [K16198]
- IL3 (100137199): interleukin-3 precursor [K04736]
- CCND3 (100137215): G1/S-specific cyclin-D3 [K10152]
- IFNAR1 (100137245): interferon alpha/beta receptor 1 [K05130]
- PPP2R5B (100137475): serine/threonine-protein phosphatase 2A 56 kDa regulatory subunit beta isoform [K11584]
- IGF2 (100137527): insulin-like growth factor II precursor [K13769]
- IFNAR2 (100137545): interferon alpha/beta receptor 2 precursor [K05131]
- FGF1 (100137595): fibroblast growth factor 1 [K18496]
- GHV (100379157): growth hormone variant precursor [K05438]
- AKT2 (100381179): RAC-beta serine/threonine-protein kinase [K04456; EC 2.7.11.1]
- CSH1 (100381193): chorionic somatomammotropin hormone precursor [K05438]
- IL6 (100381195): interleukin-6 precursor [K05405]
- VEGFA (100510872): vascular endothelial growth factor A isoform X1 [K05448]
- PIK3R1 (100510873): phosphatidylinositol 3-kinase regulatory subunit alpha isoform X4 [K02649]
- PKN3 (100997177): serine/threonine-protein kinase N3 isoform X3 [K23692; EC 2.7.11.13]
- ANGPT2 (100997250): angiopoietin-2 isoform X2 [K05466]
- IL7R (100997339): interleukin-7 receptor subunit alpha [K05072]
- 100997528: serine/threonine-protein phosphatase 2A 56 kDa regulatory subunit gamma isoform [K11584]
- MLST8 (100997560): target of rapamycin complex subunit LST8 isoform X2 [K08266]
- COL2A1 (100997603): collagen alpha-1(II) chain isoform X1 [K19719]
- AKT3 (100997634): RAC-gamma serine/threonine-protein kinase isoform X1 [K04456; EC 2.7.11.1]
- GNB3 (100997846): guanine nucleotide-binding protein G(I)/G(S)/G(T) subunit beta-3 [K07825]
- GNG5 (100997854): guanine nucleotide-binding protein G(I)/G(S)/G(O) subunit gamma-5 [K04542]
- INS (100997985): insulin isoform X2 [K04526]
- THBS4 (100998149): thrombospondin-4 isoform X1 [K04659]
- CD19 (100998391): B-lymphocyte antigen CD19 isoform X3 [K06465]
- ERBB4 (100998445): receptor tyrosine-protein kinase erbB-4 isoform X1 [K05085; EC 2.7.10.1]
- NGF (100998449): beta-nerve growth factor isoform X2 [K02582]
- PDGFA (100998521): platelet-derived growth factor subunit A isoform X2 [K04359]
- GSK3B (100998800): glycogen synthase kinase-3 beta isoform X1 [K03083; EC 2.7.11.26]
- EIF4EBP1 (100998866): eukaryotic translation initiation factor 4E-binding protein 1 [K07205]
- CHUK (100998877): inhibitor of nuclear factor kappa-B kinase subunit alpha isoform X1 [K04467; EC 2.7.11.10]
- EIF4E2 (100999012): eukaryotic translation initiation factor 4E type 2 isoform X4 [K03259]
- 100999056: growth hormone [K05438]
- EFNA5 (100999324): ephrin-A5 isoform X1 [K05462]
- IRS1 (100999369): insulin receptor substrate 1 [K16172]
- ITGA6 (100999739): integrin alpha-6 isoform X1 [K06485]
- CDKN1A (100999911): cyclin-dependent kinase inhibitor 1 [K06625]
- 101000053: serine/threonine-protein kinase Sgk3 isoform X1 [K13304; EC 2.7.11.1]
- FASLG (101000210): tumor necrosis factor ligand superfamily member 6 [K04389]
- 101000289: interleukin 3 receptor alpha [K04737]
- COL4A4 (101000307): collagen alpha-4(IV) chain [K06237]
- AKT1 (101000402): RAC-alpha serine/threonine-protein kinase isoform X1 [K04456; EC 2.7.11.1]
- HSP90AB1 (101000592): heat shock protein HSP 90-beta [K04079]
- CCNE1 (101000606): G1/S-specific cyclin-E1 isoform X1 [K06626]
- PPP2R1A (101000613): serine/threonine-protein phosphatase 2A 65 kDa regulatory subunit A alpha isoform [K03456]
- MYC (101000645): myc proto-oncogene protein [K04377]
- COL4A3 (101000665): collagen alpha-3(IV) chain isoform X1 [K06237]
- 101000688: 40S ribosomal protein S6 [K02991]
- PIK3R6 (101000692): phosphoinositide 3-kinase regulatory subunit 6 isoform X1 [K21290]
- LAMB2 (101000787): laminin subunit beta-2 [K06243]
- 101000991: guanine nucleotide-binding protein G(I)/G(S)/G(O) subunit gamma-5 [K04542]
- PSPN (101001284): persephin [K25416]
- PIK3R5 (101001384): phosphoinositide 3-kinase regulatory subunit 5 isoform X1 [K21290]
- CDKN1B (101001461): cyclin-dependent kinase inhibitor 1B [K06624]
- CHRM2 (101001613): muscarinic acetylcholine receptor M2 [K04130]
- LPAR3 (101001691): lysophosphatidic acid receptor 3 [K04294]
- LAMA4 (101002096): laminin subunit alpha-4 isoform X1 [K06241]
- PIK3CD (101002278): LOW QUALITY PROTEIN: phosphatidylinositol 4,5-bisphosphate 3-kinase catalytic subunit delta isoform [K00922; EC 2.7.1.153]
- CHRM1 (101002299): muscarinic acetylcholine receptor M1 [K04129]
- VEGFD (101002360): vascular endothelial growth factor D isoform X1 [K05449]
- FGFR2 (101002495): fibroblast growth factor receptor 2 isoform X12 [K05093; EC 2.7.10.1]
- FGFR1 (101002603): fibroblast growth factor receptor 1 isoform X6 [K04362; EC 2.7.10.1]
- GRB2 (101002675): growth factor receptor-bound protein 2 [K04364]
- LPAR2 (101002801): LOW QUALITY PROTEIN: lysophosphatidic acid receptor 2 [K04291]
- JAK1 (101002872): tyrosine-protein kinase JAK1 isoform X1 [K11217; EC 2.7.10.2]
- PIK3R3 (101002971): phosphatidylinositol 3-kinase regulatory subunit gamma isoform X1 [K02649]
- HRAS (101002992): GTPase HRas isoform X2 [K02833]
- ITGA5 (101003191): integrin alpha-5 isoform X1 [K06484]
- 101003243: integrin alpha 3 [K06482]
- FGF20 (101003408): fibroblast growth factor 20 [K04358]
- OSM (101003425): oncostatin-M isoform X2 [K05418]
- EGFR (101003588): epidermal growth factor receptor isoform X1 [K04361; EC 2.7.10.1]
- G6PC3 (101003602): glucose-6-phosphatase 3 isoform X1 [K01084; EC 3.1.3.9]
- SOS2 (101003749): son of sevenless homolog 2 isoform X1 [K03099]
- ERBB3 (101003778): receptor tyrosine-protein kinase erbB-3 isoform X1 [K05084; EC 2.7.10.1]
- GNB4 (101003812): guanine nucleotide-binding protein subunit beta-4 isoform X1 [K04538]
- PDGFD (101003924): platelet-derived growth factor D isoform X1 [K05450]
- PPP2R1B (101003925): serine/threonine-protein phosphatase 2A 65 kDa regulatory subunit A beta isoform isoform X4 [K03456]
- RAC1 (101003935): ras-related C3 botulinum toxin substrate 1 isoform X1 [K04392]
- FGF2 (101003965): fibroblast growth factor 2 isoform X1 [K18497]
- FN1 (101004025): fibronectin isoform X9 [K05717]
- FLT3 (101004066): receptor-type tyrosine-protein kinase FLT3 isoform X1 [K05092; EC 2.7.10.1]
- MAP2K2 (101004074): dual specificity mitogen-activated protein kinase kinase 2 isoform X1 [K04369; EC 2.7.12.2]
- GNG10 (101004170): guanine nucleotide-binding protein G(I)/G(S)/G(O) subunit gamma-10 [K04545]
- TEK (101004283): angiopoietin-1 receptor isoform X1 [K05121; EC 2.7.10.1]
- CREB3L2 (101004296): cyclic AMP-responsive element-binding protein 3-like protein 2 isoform X1 [K09048]
- GNB5 (101004338): guanine nucleotide-binding protein subunit beta-5 [K04539]
- CCND2 (101004371): G1/S-specific cyclin-D2 [K10151]
- CREB3L3 (101004434): cyclic AMP-responsive element-binding protein 3-like protein 3 isoform X1 [K09048]
- 101004461: immunoglobulin heavy chain [K06856]
- COL1A1 (101004530): collagen alpha-1(I) chain isoform X1 [K06236]
- MTCP1 (101004562): protein p13 MTCP-1 [K16837]
- IL2RA (101004576): interleukin-2 receptor subunit alpha isoform X3 [K05068]
- IL7 (101004703): interleukin-7 isoform X1 [K05431]
- RHEB (101004763): GTP-binding protein Rheb isoform X1 [K07208]
- COL9A1 (101004771): collagen alpha-1(IX) chain isoform X1 [K08131]
- PIK3CA (101004976): phosphatidylinositol 4,5-bisphosphate 3-kinase catalytic subunit alpha isoform isoform X1 [K00922; EC 2.7.1.153]
- ITGB1 (101005052): integrin beta-1 isoform X2 [K05719]
- LAMB3 (101005084): laminin subunit beta-3 isoform X1 [K06244]
- DDIT4 (101005287): DNA damage-inducible transcript 4 protein [K08270]
- LAMA1 (101005361): laminin subunit alpha-1 isoform X1 [K05637]
- SGK2 (101005407): serine/threonine-protein kinase Sgk2 isoform X2 [K13303; EC 2.7.11.1]
- FGF23 (101005414): fibroblast growth factor 23 [K22428]
- YWHAG (101005569): 14-3-3 protein gamma [K16198]
- THBS2 (101005587): thrombospondin-2 [K04659]
- THBS1 (101005612): thrombospondin-1 [K16857]
- PRKAA2 (101005652): 5'-AMP-activated protein kinase catalytic subunit alpha-2 [K07198; EC 2.7.11.31]
- FGF6 (101005767): fibroblast growth factor 6 [K04358]
- COL1A2 (101005809): collagen alpha-2(I) chain [K06236]
- GDNF (101005948): glial cell line-derived neurotrophic factor isoform X2 [K05452]
- ANGPT4 (101006337): angiopoietin-4 [K05467]
- COL6A2 (101006375): collagen alpha-2(VI) chain isoform X1 [K06238]
- LAMC3 (101006376): laminin subunit gamma-3 [K06247]
- PDPK1 (101006436): 3-phosphoinositide-dependent protein kinase 1 [K06276; EC 2.7.11.1]
- ITGA4 (101006463): integrin alpha-4 [K06483]
- FLT1 (101006510): vascular endothelial growth factor receptor 1 isoform X1 [K05096; EC 2.7.10.1]
- FGF10 (101006530): fibroblast growth factor 10 [K04358]
- TP53 (101006608): cellular tumor antigen p53 [K04451]
- ITGA8 (101006669): integrin alpha-8 [K06584]
- MAPK3 (101006756): mitogen-activated protein kinase 3 isoform X1 [K04371; EC 2.7.11.24]
- PPP2R5E (101006765): serine/threonine-protein phosphatase 2A 56 kDa regulatory subunit epsilon isoform isoform X1 [K11584]
- GNG11 (101006936): guanine nucleotide-binding protein G(I)/G(S)/G(O) subunit gamma-11 [K04546]
- EFNA3 (101007023): ephrin-A3 isoform X1 [K05462]
- JAK2 (101007171): tyrosine-protein kinase JAK2 isoform X4 [K04447; EC 2.7.10.2]
- COL6A1 (101007269): collagen alpha-1(VI) chain [K06238]
- RELN (101007274): reelin isoform X1 [K06249; EC 3.4.21.-]
- ERBB2 (101007278): receptor tyrosine-protein kinase erbB-2 isoform X1 [K05083; EC 2.7.10.1]
- COL9A2 (101007358): collagen alpha-2(IX) chain isoform X1 [K08131]
- EFNA4 (101007369): ephrin-A4 isoform X2 [K05462]
- FLT3LG (101007432): fms-related tyrosine kinase 3 ligand isoform X6 [K05454]
- CREB5 (101007514): cyclic AMP-responsive element-binding protein 5 isoform X4 [K09047]
- PPP2R5A (101007684): serine/threonine-protein phosphatase 2A 56 kDa regulatory subunit alpha isoform isoform X1 [K11584]
- GYS2 (101007834): glycogen [starch] synthase, liver [K00693; EC 2.4.1.11]
- BDNF (101007866): brain-derived neurotrophic factor isoform X1 [K04355]
- LAMC2 (101007972): laminin subunit gamma-2 [K06246]
- EFNA1 (101008073): ephrin-A1 [K05462]
- GNGT1 (101008105): guanine nucleotide-binding protein G(T) subunit gamma-T1 [K04548]
- RBL2 (101008150): retinoblastoma-like protein 2 isoform X1 [K16332]
- HSP90AA1 (101008161): heat shock protein HSP 90-alpha [K04079]
- PIK3AP1 (101008175): phosphoinositide 3-kinase adapter protein 1 isoform X3 [K12230]
- PDGFRB (101008264): platelet-derived growth factor receptor beta [K05089; EC 2.7.10.1]
- G6PC2 (101008313): LOW QUALITY PROTEIN: glucose-6-phosphatase 2 [K01084; EC 3.1.3.9]
- MAP2K1 (101008394): dual specificity mitogen-activated protein kinase kinase 1 isoform X1 [K04368; EC 2.7.12.2]
- CREB3L1 (101008452): cyclic AMP-responsive element-binding protein 3-like protein 1 [K09048]
- LPAR1 (101008582): lysophosphatidic acid receptor 1 isoform X1 [K04289]
- PIK3CB (101008699): phosphatidylinositol 4,5-bisphosphate 3-kinase catalytic subunit beta isoform isoform X1 [K00922; EC 2.7.1.153]
- CHAD (101008710): chondroadherin [K06248]
- OSMR (101008737): oncostatin-M-specific receptor subunit beta isoform X2 [K05057]
- LAMC1 (101008905): laminin subunit gamma-1 isoform X1 [K05635]
- EPOR (101008944): erythropoietin receptor [K05079]
- CSF1R (101008957): macrophage colony-stimulating factor 1 receptor [K05090; EC 2.7.10.1]
- IL2RG (101008968): cytokine receptor common subunit gamma [K05070]
- RAF1 (101009029): RAF proto-oncogene serine/threonine-protein kinase isoform X1 [K04366; EC 2.7.11.1]
- TLR4 (101009041): toll-like receptor 4 isoform X1 [K10160]
- LAMA3 (101009063): laminin subunit alpha-3 isoform X5 [K06240]
- LAMA2 (101009064): laminin subunit alpha-2 isoform X1 [K05637]
- ARTN (101009132): artemin [K25415]
- GNG3 (101009143): guanine nucleotide-binding protein G(I)/G(S)/G(O) subunit gamma-3 [K04540]
- THBS3 (101009359): thrombospondin-3 isoform X3 [K04659]
- NTRK2 (101009383): BDNF/NT-3 growth factors receptor isoform X2 [K04360; EC 2.7.10.1]
- ITGA2B (101009395): integrin alpha-IIb [K06476]
- VEGFC (101009639): vascular endothelial growth factor C [K05449]
- CASP9 (101009907): caspase-9 isoform X1 [K04399; EC 3.4.22.62]
- PIK3R2 (101009981): phosphatidylinositol 3-kinase regulatory subunit beta [K02649]
- YWHAE (101010193): 14-3-3 protein epsilon isoform X1 [K06630]
- IGF1 (101010276): insulin-like growth factor I isoform X2 [K05459]
- ITGB4 (101010563): integrin beta-4 isoform X1 [K06525]
- PPP2R5C (101010611): serine/threonine-protein phosphatase 2A 56 kDa regulatory subunit gamma isoform isoform X1 [K11584]
- BCL2L11 (101010652): bcl-2-like protein 11 isoform X1 [K16341]
- NTF3 (101010880): neurotrophin-3 isoform X2 [K04356]
- PDGFB (101010999): platelet-derived growth factor subunit B [K17386]
- CDK4 (101011004): cyclin-dependent kinase 4 [K02089; EC 2.7.11.22]
- EIF4B (101011121): eukaryotic translation initiation factor 4B isoform X2 [K03258]
- FGF9 (101011173): fibroblast growth factor 9 [K04358]
- PPP2R5D (101011174): serine/threonine-protein phosphatase 2A 56 kDa regulatory subunit delta isoform [K11584]
- PPP2CB (101011206): serine/threonine-protein phosphatase 2A catalytic subunit beta isoform [K04382; EC 3.1.3.16]
- PPP2R2D (101011219): serine/threonine-protein phosphatase 2A 55 kDa regulatory subunit B delta isoform isoform X1 [K04354]
- MYB (101011277): transcriptional activator Myb isoform X3 [K09420]
- ATF2 (101011350): cyclic AMP-dependent transcription factor ATF-2 isoform X1 [K04450]
- GNG2 (101011441): guanine nucleotide-binding protein G(I)/G(S)/G(O) subunit gamma-2 [K07826]
- COL4A1 (101011528): collagen alpha-1(IV) chain isoform X1 [K06237]
- VWF (101011576): von Willebrand factor isoform X1 [K03900]
- COL4A2 (101011877): collagen alpha-2(IV) chain [K06237]
- KITLG (101011930): kit ligand isoform X1 [K05461]
- MAPK1 (101012041): mitogen-activated protein kinase 1 [K04371; EC 2.7.11.24]
- RPS6KB2 (101012071): ribosomal protein S6 kinase beta-2 isoform X1 [K04688; EC 2.7.11.1]
- RXRA (101012079): retinoic acid receptor RXR-alpha isoform X3 [K08524]
- ITGB3 (101012095): integrin beta-3 [K06493]
- 101012101: 14-3-3 protein zeta/delta [K16197]
- FGF16 (101012136): fibroblast growth factor 16 [K04358]
- CSF3R (101012178): granulocyte colony-stimulating factor receptor isoform X1 [K05061]
- COL6A6 (101012328): collagen alpha-6(VI) chain isoform X1 [K06238]
- INSR (101012351): insulin receptor [K04527; EC 2.7.10.1]
- GNG7 (101012463): guanine nucleotide-binding protein G(I)/G(S)/G(O) subunit gamma-7 [K04543]
- TCL1B (101012505): T-cell leukemia/lymphoma protein 1B [K16836]
- BAD (101012551): bcl2-associated agonist of cell death [K02158]
- COL6A5 (101012673): collagen alpha-5(VI) chain isoform X1 [K06238]
- NTRK1 (101012772): high affinity nerve growth factor receptor isoform X1 [K03176; EC 2.7.10.1]
- TNN (101012779): tenascin-N isoform X1 [K06252]
- TCL1A (101012863): T-cell leukemia/lymphoma protein 1A isoform X2 [K10167]
- THEM4 (101012893): acyl-coenzyme A thioesterase THEM4 isoform X1 [K16339; EC 3.1.2.2]
- TNC (101012923): tenascin isoform X1 [K06252]
- EPO (101013171): erythropoietin [K05437]
- PRKAA1 (101013448): 5'-AMP-activated protein kinase catalytic subunit alpha-1 isoform X1 [K07198; EC 2.7.11.31]
- ATF4 (101013627): cyclic AMP-dependent transcription factor ATF-4 [K04374]
- ANGPT1 (101013728): angiopoietin-1 isoform X1 [K05465]
- ITGA1 (101013799): integrin alpha-1 [K06480]
- CDK6 (101013902): cyclin-dependent kinase 6 isoform X1 [K02091; EC 2.7.11.22]
- ITGB7 (101014095): integrin beta-7 isoform X1 [K06590]
- ITGA2 (101014159): integrin alpha-2 [K06481]
- PCK2 (101014172): phosphoenolpyruvate carboxykinase [GTP], mitochondrial isoform X1 [K01596; EC 4.1.1.32]
- PKN2 (101014456): serine/threonine-protein kinase N2 isoform X2 [K23691; EC 2.7.11.13]
- ITGA9 (101014480): integrin alpha-9 [K06585]
- FGFR3 (101014560): fibroblast growth factor receptor 3 isoform X1 [K05094; EC 2.7.10.1]
- 101014591: collagen type VI alpha [K06238]
- IL2RB (101014683): interleukin-2 receptor subunit beta isoform X4 [K05069]
- VEGFB (101014707): vascular endothelial growth factor B isoform X1 [K16858]
- F2R (101014878): proteinase-activated receptor 1 [K03914]
- JAK3 (101014985): tyrosine-protein kinase JAK3 isoform X1 [K11218; EC 2.7.10.2]
- MTOR (101015041): serine/threonine-protein kinase mTOR isoform X2 [K07203; EC 2.7.11.1]
- PCK1 (101015152): phosphoenolpyruvate carboxykinase, cytosolic [GTP] isoform X1 [K01596; EC 4.1.1.32]
- GNG12 (101015176): guanine nucleotide-binding protein G(I)/G(S)/G(O) subunit gamma-12 [K04347]
- IBSP (101015348): bone sialoprotein 2 [K06253]
- HSP90B1 (101015403): endoplasmin [K09487]
- CSF3 (101015443): granulocyte colony-stimulating factor isoform X1 [K05423]
- TNR (101015643): tenascin-R isoform X3 [K06252]
- G6PC1 (101015676): glucose-6-phosphatase [K01084; EC 3.1.3.9]
- SPP1 (101015689): osteopontin isoform X1 [K06250]
- IKBKB (101016447): inhibitor of nuclear factor kappa-B kinase subunit beta isoform X5 [K07209; EC 2.7.11.10]
- 101016516: interferon alpha [K05414]
- PRKCA (101016532): protein kinase C alpha type isoform X4 [K02677; EC 2.7.11.13]
- PTEN (101016586): phosphatidylinositol 3,4,5-trisphosphate 3-phosphatase and dual-specificity protein phosphatase PTEN isoform X1 [K01110; EC 3.1.3.16, 3.1.3.48, 3.1.3.67]
- MDM2 (101016712): E3 ubiquitin-protein ligase Mdm2 isoform X1 [K06643; EC 2.3.2.27]
- GNB1 (101016713): guanine nucleotide-binding protein G(I)/G(S)/G(T) subunit beta-1 isoform X1 [K04536]
- CSF1 (101016725): macrophage colony-stimulating factor 1 isoform X1 [K05453]
- ITGA7 (101016956): integrin alpha-7 isoform X7 [K06583]
- 101017040: serine/threonine-protein phosphatase 2A 55 kDa regulatory subunit B alpha isoform [K04354]
- RELA (101017078): transcription factor p65 isoform X1 [K04735]
- SGK1 (101017114): serine/threonine-protein kinase Sgk1 isoform X3 [K13302; EC 2.7.11.1]
- CRTC2 (101017183): CREB-regulated transcription coactivator 2 isoform X2 [K16333]
- KRAS (101017528): GTPase KRas isoform X2 [K07827]
- EPHA2 (101017647): ephrin type-A receptor 2 [K05103; EC 2.7.10.1]
- ITGAV (101017655): integrin alpha-V isoform X1 [K06487]
- ITGB8 (101017806): integrin beta-8 [K06591]
- CREB3L4 (101017891): cyclic AMP-responsive element-binding protein 3-like protein 4 isoform X1 [K09048]
- 101017918: interferon alpha [K05414]
- LPAR6 (101017943): lysophosphatidic acid receptor 6 [K04273]
- GNB2 (101017982): guanine nucleotide-binding protein G(I)/G(S)/G(T) subunit beta-2 [K04537]
- ITGB6 (101018133): integrin beta-6 isoform X1 [K06589]
- MCL1 (101018141): induced myeloid leukemia cell differentiation protein Mcl-1 isoform X1 [K02539]
- LPAR4 (101018216): lysophosphatidic acid receptor 4 [K04275]
- PGF (101018226): placenta growth factor isoform X1 [K16859]
- 101018287: interferon alpha [K05414]
- FGF3 (101018520): fibroblast growth factor 3 [K04358]
- HGF (101018541): hepatocyte growth factor isoform X1 [K05460]
- PIK3CG (101018542): phosphatidylinositol 4,5-bisphosphate 3-kinase catalytic subunit gamma isoform isoform X1 [K21289; EC 2.7.1.153]
- 101018652: interferon alpha [K05414]
- 101019008: interferon alpha [K05414]
- 101019167: fibroblast growth factor [K04358]
- FGF4 (101019224): fibroblast growth factor 4 [K04358]
- 101019380: interferon alpha [K05414]
- RET (101019433): proto-oncogene tyrosine-protein kinase receptor Ret [K05126; EC 2.7.10.1]
- COL9A3 (101019435): collagen alpha-3(IX) chain [K08131]
- BCL2L1 (101019436): bcl-2-like protein 1 isoform X1 [K04570]
- FGF19 (101019568): fibroblast growth factor 19 [K22603]
- CCND1 (101019923): G1/S-specific cyclin-D1 [K04503]
- LPAR5 (101020371): lysophosphatidic acid receptor 5 [K08390]
- CREB3 (101020406): cyclic AMP-responsive element-binding protein 3 [K09048]
- PPP2R2C (101020551): protein phosphatase 2, regulatory subunit B, gamma isoform X1 [K04354]
- ITGB5 (101020640): integrin beta-5 isoform X1 [K06588]
- PPP2R3C (101020710): serine/threonine-protein phosphatase 2A regulatory subunit B'' subunit gamma isoform X1 [K11583]
- PPP2R2B (101020796): serine/threonine-protein phosphatase 2A 55 kDa regulatory subunit B beta isoform isoform X6 [K04354]
- 101020904: translation initiation factor 4B [K03258]
- EIF4E1B (101020923): eukaryotic translation initiation factor 4E type 1B [K03259]
- AREG (101021018): amphiregulin isoform X1 [K09782]
- YWHAZ (101021050): 14-3-3 protein zeta/delta [K16197]
- NR4A1 (101021171): nuclear receptor subfamily 4 group A member 1 isoform X2 [K04465]
- PPP2R3A (101021204): serine/threonine-protein phosphatase 2A regulatory subunit B'' subunit alpha isoform X1 [K11583]
- ITGA11 (101021265): integrin alpha-11 [K06587]
- GNGT2 (101021341): guanine nucleotide-binding protein G(I)/G(S)/G(O) subunit gamma-T2 [K04549]
- KDR (101021364): vascular endothelial growth factor receptor 2 [K05098; EC 2.7.10.1]
- 101021706: interferon alpha [K05414]
- EREG (101021732): proepiregulin [K09784]
- KIT (101021734): mast/stem cell growth factor receptor Kit isoform X5 [K05091; EC 2.7.10.1]
- PPP2CA (101021745): serine/threonine-protein phosphatase 2A catalytic subunit alpha isoform [K04382; EC 3.1.3.16]
- SOS1 (101022024): son of sevenless homolog 1 isoform X1 [K03099]
- BRCA1 (101022062): breast cancer type 1 susceptibility protein [K10605; EC 2.3.2.27]
- PDGFRA (101022081): platelet-derived growth factor receptor alpha [K04363; EC 2.7.10.1]
- COMP (101022199): cartilage oligomeric matrix protein [K04659]
- FGF17 (101022229): fibroblast growth factor 17 [K04358]
- YWHAQ (101022263): 14-3-3 protein theta isoform X4 [K16197]
- YWHAB (101022352): 14-3-3 protein beta/alpha [K16197]
- RPTOR (101022424): regulatory-associated protein of mTOR isoform X1 [K07204]
- FOXO3 (101022550): LOW QUALITY PROTEIN: forkhead box protein O3 [K09408]
- IL4R (101022672): interleukin-4 receptor subunit alpha isoform X4 [K05071]
- FGF18 (101022673): fibroblast growth factor 18 [K04358]
- PTK2 (101022936): focal adhesion kinase 1 isoform X25 [K05725; EC 2.7.10.2]
- 101023118: interferon alpha [K05414]
- VTN (101023125): vitronectin [K06251]
- TGFA (101023802): protransforming growth factor alpha isoform X1 [K08774]
- 101023828: interferon alpha [K05414]
- NRTN (101023856): neurturin [K25414]
- FGF5 (101024074): fibroblast growth factor 5 isoform X1 [K04358]
- GNG4 (101024158): guanine nucleotide-binding protein G(I)/G(S)/G(O) subunit gamma-4 [K04541]
- MAGI1 (101024164): membrane-associated guanylate kinase, WW and PDZ domain-containing protein 1 isoform X1 [K05631]
- TSC1 (101024169): hamartin isoform X4 [K07206]
- CDC37 (101024202): hsp90 co-chaperone Cdc37 isoform X2 [K09554]
- PKN1 (101024204): serine/threonine-protein kinase N1 isoform X2 [K06071; EC 2.7.11.13]
- 101024293: atrophin-1 interacting protein 1 [K05629]
- LAMA5 (101024356): laminin subunit alpha-5 [K06240]
- PHLPP2 (101024441): PH domain leucine-rich repeat-containing protein phosphatase 2 isoform X1 [K16340; EC 3.1.3.16]
- IFNB1 (101024523): interferon beta [K05415]
- COL4A6 (101024690): collagen alpha-6(IV) chain isoform X2 [K06237]
- RPS6KB1 (101024761): ribosomal protein S6 kinase beta-1 isoform X1 [K04688; EC 2.7.11.1]
- PHLPP1 (101024778): PH domain leucine-rich repeat-containing protein phosphatase 1 isoform X1 [K16340; EC 3.1.3.16]
- IL6R (101024850): interleukin-6 receptor subunit alpha [K05055]
- SYK (101024880): tyrosine-protein kinase SYK isoform X6 [K05855; EC 2.7.10.2]
- NOS3 (101024888): LOW QUALITY PROTEIN: nitric oxide synthase, endothelial [K13242; EC 1.14.13.39]
- TSC2 (101025020): tuberin isoform X12 [K07207]
- PDGFC (101025143): platelet-derived growth factor C isoform X1 [K05450]
- 101025146: neurotrophin 4 [K12457]
- FGFR4 (101025157): LOW QUALITY PROTEIN: fibroblast growth factor receptor 4 [K05095; EC 2.7.10.1]
- CCNE2 (101025307): G1/S-specific cyclin-E2 isoform X3 [K06626]
- FLT4 (101025494): vascular endothelial growth factor receptor 3 isoform X1 [K05097; EC 2.7.10.1]
- LAMB1 (101025814): LOW QUALITY PROTEIN: laminin subunit beta-1 [K05636]
- CDK2 (101025892): cyclin-dependent kinase 2 isoform X2 [K02206; EC 2.7.11.22]
- NGFR (101026165): tumor necrosis factor receptor superfamily member 16 [K02583]
- BCL2 (101026183): apoptosis regulator Bcl-2 isoform X3 [K02161]
- NRAS (101026253): GTPase NRas isoform X2 [K07828]
- LAMB4 (101026514): laminin subunit beta-4 [K06245]
- EGF (101026665): LOW QUALITY PROTEIN: pro-epidermal growth factor [K04357]
- COL4A5 (101026688): collagen alpha-5(IV) chain isoform X1 [K06237]
- NFKB1 (101026781): nuclear factor NF-kappa-B p105 subunit isoform X6 [K02580]
- EIF4E (103884511): eukaryotic translation initiation factor 4E isoform X1 [K03259]
- TLR2 (103884712): toll-like receptor 2 [K10159]
- GNG8 (108583299): guanine nucleotide-binding protein G(I)/G(S)/G(O) subunit gamma-8 [K04544]
- 110741552: growth hormone [K05438]
- FGF8 (116269385): fibroblast growth factor 8 [K04358]
- 116269767: thrombospondin 2/3/4/5 [K04659]
- 116270026: interferon alpha [K05414]
- 116271056: integrin alpha 3 [K06482]
- 116271057: integrin alpha 3 [K06482]
- 116272742: laminin, alpha 1/2 [K05637]
- 116272877: 40S ribosomal protein S6 [K02991]
- 116272968: serine/threonine-protein phosphatase 2A 55 kDa regulatory subunit B alpha isoform [K04354]
- 116275838: guanine nucleotide-binding protein subunit beta-5 [K04539]
- 116275849: fibroblast growth factor [K04358]

Compounds on the reference map, across all species:
AMP; Nitric oxide; 1-Phosphatidyl-D-myo-inositol 4,5-bisphosphate; Phosphatidylinositol-3,4,5-trisphosphate

This pathway is PI3K-Akt signaling pathway - Papio anubis (olive baboon).
KEGG pathway panu04151
Class: Environmental Information Processing > Signal transduction

The phosphatidylinositol 3' -kinase(PI3K)-Akt signaling pathway is activated by many types of cellular stimuli or toxic insults and regulates fundamental cellular functions such as transcription, translation, proliferation, growth, and survival. The binding of growth factors to their receptor tyrosine kinase (RTK) or G protein-coupled receptors (GPCR) stimulates class Ia and Ib PI3K isoforms, respectively. PI3K catalyzes the production of phosphatidylinositol-3,4,5-triphosphate (PIP3) at the cell membrane. PIP3 in turn serves as a second messenger that helps to activate Akt. Once active, Akt can control key cellular processes by phosphorylating substrates involved in apoptosis, protein synthesis, metabolism, and cell cycle.

Related pathways:
- Glycolysis / Gluconeogenesis; MAPK signaling pathway; ErbB signaling pathway; Chemokine signaling pathway; NF-kappa B signaling pathway; FoxO signaling pathway; Cell cycle; p53 signaling pathway; mTOR signaling pathway; Apoptosis; VEGF signaling pathway; Focal adhesion; Toll-like receptor signaling pathway; JAK-STAT signaling pathway; B cell receptor signaling pathway; Insulin signaling pathway
